Glycerol degradation via glycerol kinase pathway in Ancylomarina euxina

Class: Polyol metabolism. Proteins placed by automatic annotation (unreviewed entries).

Sub-pathway: sn-glycerol 3-phosphate from glycerol
Step 1 of 1: glycerol kinase (EC 2.7.1.30). Genes: glpK (DWB61_03425, A0A425Y6U5), glpK (DWB61_03420, A0A425Y734)
  glycerol + ATP = sn-glycerol 3-phosphate + ADP + H(+) [RHEA:21644]

Sub-pathway: glycerone phosphate from sn-glycerol 3-phosphate (anaerobic route)
Step 1 of 1: glycerol-3-phosphate dehydrogenase (EC 1.1.5.3). Genes: DWB61_04180 (A0A425Y520)
  a quinone + sn-glycerol 3-phosphate = dihydroxyacetone phosphate + a quinol [RHEA:18977]
